Pathway: Carbapenem biosynthesis - Cryobacterium arcticum
KEGG pathway cart00332
Organism: Cryobacterium arcticum (Prokaryotes > Bacteria > Actinomycetota > Cryobacterium)
Genes are placed on KEGG's reference pathway by orthology. The organism may not use every step.
Class: Metabolism > Biosynthesis of other secondary metabolites

Reactions:
- L-Glutamate => L-Glutamyl 5-phosphate. ATP + L-Glutamate <=> ADP + L-Glutamyl 5-phosphate (R00239, EC 2.7.2.11). Catalysed by glutamate 5-kinase: PA27867_1945.
- L-Glutamyl 5-phosphate => L-Glutamate 5-semialdehyde. L-Glutamate 5-semialdehyde + Orthophosphate + NADP+ <=> L-Glutamyl 5-phosphate + NADPH + H+ (R03313, EC 1.2.1.41). Catalysed by glutamate-5-semialdehyde dehydrogenase: PA27867_1944.
